Pathway: Terpenoid backbone biosynthesis - Luteibacter aegosomatis
KEGG pathway laeg00900
Organism: Luteibacter aegosomatis (Prokaryotes > Bacteria > other Gammaproteobacteria > Luteibacter)
Projected from a reference pathway through KEGG orthologs, so not all of it need apply to this organism.
Only part of this genome's gene assignments is listed here.
Class: Metabolism > Metabolism of terpenoids and polyketides

[C5 isoprenoid biosynthesis, non-mevalonate pathway (module M00096, partly present)]
(1) D-Glyceraldehyde 3-phosphate + Pyruvate <=> 1-Deoxy-D-xylulose 5-phosphate. Pyruvate + D-Glyceraldehyde 3-phosphate <=> 1-Deoxy-D-xylulose 5-phosphate + CO2 (R05636, EC 2.2.1.7). Catalysed by 1-deoxy-D-xylulose-5-phosphate synthase: dxs (L2Y94_17165).
(2) 1-Deoxy-D-xylulose 5-phosphate => 2-C-Methyl-D-erythritol 4-phosphate. Reaction R05688.
(3) 2-C-Methyl-D-erythritol 4-phosphate => 4-(Cytidine 5'-diphospho)-2-C-methyl-D-erythritol. 2-C-Methyl-D-erythritol 4-phosphate + CTP <=> 4-(Cytidine 5'-diphospho)-2-C-methyl-D-erythritol + Diphosphate (R05633, EC 2.7.7.60). Catalysed by 2-C-methyl-D-erythritol 4-phosphate cytidylyltransferase: ispD (L2Y94_13630).
(4) 4-(Cytidine 5'-diphospho)-2-C-methyl-D-erythritol => 2-Phospho-4-(cytidine 5'-diphospho)-2-C-methyl-D-erythritol. 4-(Cytidine 5'-diphospho)-2-C-methyl-D-erythritol + ATP <=> 2-Phospho-4-(cytidine 5'-diphospho)-2-C-methyl-D-erythritol + ADP (R05634, EC 2.7.1.148). Catalysed by 4-diphosphocytidyl-2-C-methyl-D-erythritol kinase: ispE (L2Y94_16990).
(5) 2-Phospho-4-(cytidine 5'-diphospho)-2-C-methyl-D-erythritol => 2-C-Methyl-D-erythritol 2,4-cyclodiphosphate. 2-Phospho-4-(cytidine 5'-diphospho)-2-C-methyl-D-erythritol <=> 2-C-Methyl-D-erythritol 2,4-cyclodiphosphate + CMP (R05637, EC 4.6.1.12). Catalysed by 2-C-methyl-D-erythritol 2,4-cyclodiphosphate synthase: ispF (L2Y94_13625).
(6) 2-C-Methyl-D-erythritol 2,4-cyclodiphosphate => 1-Hydroxy-2-methyl-2-butenyl 4-diphosphate. 2-C-Methyl-D-erythritol 2,4-cyclodiphosphate + 2 Reduced ferredoxin <=> 1-Hydroxy-2-methyl-2-butenyl 4-diphosphate + H2O + 2 Oxidized ferredoxin (R08689, EC 1.17.7.1). Catalysed by (E)-4-hydroxy-3-methylbut-2-enyl-diphosphate synthase: ispG (L2Y94_12270). Alternatively: 1-Hydroxy-2-methyl-2-butenyl 4-diphosphate + H2O + Oxidized flavodoxin <=> 2-C-Methyl-D-erythritol 2,4-cyclodiphosphate + Reduced flavodoxin (R10859, EC 1.17.7.3). Catalysed by (E)-4-hydroxy-3-methylbut-2-enyl-diphosphate synthase: ispG.
(7) 1-Hydroxy-2-methyl-2-butenyl 4-diphosphate => Isopentenyl diphosphate. 1-Hydroxy-2-methyl-2-butenyl 4-diphosphate + 2 Reduced ferredoxin + 2 H+ <=> Isopentenyl diphosphate + 2 Oxidized ferredoxin + H2O (R05884, EC 1.17.7.4). Catalysed by 4-hydroxy-3-methylbut-2-en-1-yl diphosphate reductase: ispH (L2Y94_06820).
(8) Isopentenyl diphosphate <=> Dimethylallyl diphosphate. Reaction R01123.

[C10-C20 isoprenoid biosynthesis, bacteria (module M00364, partly present)]
(1) Dimethylallyl diphosphate + Isopentenyl diphosphate => Geranyl diphosphate. Dimethylallyl diphosphate + Isopentenyl diphosphate <=> Diphosphate + Geranyl diphosphate (R01658, EC 2.5.1.1). Catalysed by farnesyl diphosphate synthase: ispA (L2Y94_16345).
(2) Geranyl diphosphate + Isopentenyl diphosphate => trans,trans-Farnesyl diphosphate. Geranyl diphosphate + Isopentenyl diphosphate <=> Diphosphate + trans,trans-Farnesyl diphosphate (R02003, EC 2.5.1.10). Catalysed by farnesyl diphosphate synthase: ispA.
(3) trans,trans-Farnesyl diphosphate + Isopentenyl diphosphate => Geranylgeranyl diphosphate. Reaction R02061.

[Further reactions]
- Acetyl-CoA <=> Acetoacetyl-CoA. 2 Acetyl-CoA <=> CoA + Acetoacetyl-CoA (R00238, EC 2.3.1.9). Catalysed by acetyl-CoA C-acetyltransferase: L2Y94_07065, L2Y94_20210.
- 1-Hydroxy-2-methyl-2-butenyl 4-diphosphate => Dimethylallyl diphosphate. Dimethylallyl diphosphate + 2 Oxidized ferredoxin + H2O <=> 1-Hydroxy-2-methyl-2-butenyl 4-diphosphate + 2 Reduced ferredoxin + 2 H+ (R08210, EC 1.17.7.4). Catalysed by 4-hydroxy-3-methylbut-2-en-1-yl diphosphate reductase: ispH.
- trans,trans-Farnesyl diphosphate => di-trans,poly-cis-Undecaprenyl diphosphate. trans,trans-Farnesyl diphosphate + 8 Isopentenyl diphosphate <=> di-trans,poly-cis-Undecaprenyl diphosphate + 8 Diphosphate (R06447, EC 2.5.1.31). Catalysed by undecaprenyl diphosphate synthase: uppS (L2Y94_05265).
